Oxidative phosphorylation in Spirometra mansoni

Class: Energy metabolism. Proteins placed by automatic annotation (unreviewed entries).

Member: cytochrome-c oxidase (EC 7.1.1.9). Genes: cox1 (B2NIL2), COX1 (A0A7G3UW13)
  4 Fe(II)-[cytochrome c] + O2 + 8 H(+)(in) = 4 Fe(III)-[cytochrome c] + 2 H2O + 4 H(+)(out) [RHEA:11436]
Other members. Genes: cox1 (F8WQX8)
